DTTP biosynthesis in Frankia alni ACN14a

Class: Pyrimidine metabolism. Proteins placed by automatic annotation (unreviewed entries).

Member: thymidylate synthase (FAD) (EC 2.1.1.148). Genes: thyX (FRAAL5743, Q0RDU1)
  dUMP + (6R)-5,10-methylene-5,6,7,8-tetrahydrofolate + NADPH + H(+) = dTMP + (6S)-5,6,7,8-tetrahydrofolate + NADP(+) [RHEA:29043]
